Organism: Streptomyces violaceusniger. Proteins placed by automatic annotation (unreviewed entries).

Sub-pathway: L-alanine and anthranilate from L-kynurenine
Step 1 of 1: kynureninase (EC 3.7.1.3). Genes: kynU (SVIO_059260, A0A4D4LB42)
  L-kynurenine + H2O = anthranilate + L-alanine + H(+) [RHEA:16813]
  3-hydroxy-L-kynurenine + H2O = 3-hydroxyanthranilate + L-alanine + H(+) [RHEA:25143]

Pathway: L-kynurenine degradation (amino-acid degradation) in Streptomyces violaceusniger.
